MapMan bin: Protein modification > phosphorylation > atypical protein kinase (ABC1)
Species: Hordeum vulgare
Database: MapMan bin assignment (PLAZA 5.0)
Identifier: 18.4.22
Parent bin: Protein modification > phosphorylation

Genes assigned to this bin (20):
- Horvu_MOREX_2H01G276400
- Horvu_MOREX_6H01G556600
- Horvu_MOREX_7H01G328300
- Horvu_MOREX_1H01G096000
- Horvu_MOREX_6H01G575500
- Horvu_MOREX_6H01G131800
- Horvu_MOREX_6H01G558600
- Horvu_MOREX_6H01G298400
- Horvu_MOREX_1H01G199800
- Horvu_MOREX_2H01G688500
- Horvu_MOREX_5H01G287000
- Horvu_MOREX_5H01G514000
- Horvu_MOREX_3H01G549300
- Horvu_MOREX_2H01G657100
- Horvu_MOREX_3H01G181300
- Horvu_MOREX_1H01G222000
- Horvu_MOREX_4H01G107000
- Horvu_MOREX_2H01G718600
- Horvu_MOREX_7H01G580000
- Horvu_MOREX_7H01G102700
